Lipoprotein biosynthesis (diacylglyceryl transfer) in Devosia soli

Class: Protein modification. Proteins placed by automatic annotation (unreviewed entries).

Member: phosphatidylglycerol--prolipoprotein diacylglyceryl transferase (EC 2.5.1.145). Genes: lgt (GGR20_001505, A0A7W6ILM8)
  L-cysteinyl-[prolipoprotein] + a 1,2-diacyl-sn-glycero-3-phospho-(1'-sn-glycerol) = an S-1,2-diacyl-sn-glyceryl-L-cysteinyl-[prolipoprotein] + sn-glycerol 1-phosphate + H(+) [RHEA:56712]
